Arginine biosynthesis - Planococcus faecalis
KEGG pathway pfae00220
Organism: Planococcus faecalis (Prokaryotes > Bacteria > Bacilli > Planococcus)
The steps and any description are KEGG's general ones. This genome's genes are matched to them by orthology.
Class: Metabolism > Amino acid metabolism

Arginine biosynthesis, ornithine => arginine (module M00844, complete in this genome)
1) Carbamoyl phosphate + L-Ornithine => L-Citrulline. Carbamoyl phosphate + L-Ornithine <=> Orthophosphate + L-Citrulline (R01398, EC 2.1.3.3). Catalysed by ornithine carbamoyltransferase: AJGP001_00300.
2) L-Citrulline + L-Aspartate => N-(L-Arginino)succinate. ATP + L-Citrulline + L-Aspartate <=> AMP + Diphosphate + N-(L-Arginino)succinate (R01954, EC 6.3.4.5). Catalysed by argininosuccinate synthase: AJGP001_08115.
3) N-(L-Arginino)succinate => L-Arginine + Fumarate. N-(L-Arginino)succinate <=> Fumarate + L-Arginine (R01086, EC 4.3.2.1). Catalysed by argininosuccinate lyase: AJGP001_08120.

Ornithine-ammonia cycle (module M00978, partly present)
1) Ammonia => L-Glutamine. ATP + L-Glutamate + Ammonia <=> ADP + Orthophosphate + L-Glutamine (R00253, EC 6.3.1.2). Catalysed by glutamine synthetase: AJGP001_11050.
2) L-Glutamine => Carbamoyl phosphate. 2 ATP + L-Glutamine + HCO3- + H2O <=> 2 ADP + Orthophosphate + L-Glutamate + Carbamoyl phosphate (R00575, EC 6.3.5.5). Catalysed by carbamoyl-phosphate synthase large subunit: AJGP001_00305, AJGP001_11610; carbamoyl-phosphate synthase small subunit: AJGP001_00310, AJGP001_11615.
3) Carbamoyl phosphate => L-Citrulline. Reaction R01398 (AJGP001_00300), as in step 1 of module M00844.
4) L-Citrulline => N-(L-Arginino)succinate. Reaction R01954 (AJGP001_08115), as in step 2 of module M00844.
5) N-(L-Arginino)succinate => L-Arginine. Reaction R01086 (AJGP001_08120), as in step 3 of module M00844.
6) L-Arginine => CO2 + Ammonia. Reaction R13308. No gene is listed for this step.

Further reactions
* L-Arginine => L-Ornithine + Urea. L-Arginine + H2O <=> L-Ornithine + Urea (R00551, EC 3.5.3.1). Catalysed by arginase: AJGP001_00925.
* L-Glutamate <=> Ammonia. L-Glutamate + NAD+ + H2O <=> 2-Oxoglutarate + Ammonia + NADH + H+ (R00243, EC 1.4.1.2, 1.4.1.3). Catalysed by glutamate dehydrogenase: AJGP001_05960; glutamate dehydrogenase (NAD(P)+): AJGP001_01835.
* L-Glutamate <=> Ammonia. L-Glutamate + NADP+ + H2O <=> 2-Oxoglutarate + Ammonia + NADPH + H+ (R00248, EC 1.4.1.3, 1.4.1.4). Catalysed by glutamate dehydrogenase (NAD(P)+): AJGP001_01835; glutamate dehydrogenase (NADP+): AJGP001_04125.
* L-Arginine <=> L-Citrulline. 2 L-Arginine + 3 Reduced flavodoxin + 4 Oxygen <=> 2 L-Citrulline + 2 Nitric oxide + 3 Oxidized flavodoxin + 4 H2O (R11711, EC 1.14.14.47). Catalysed by nitric-oxide synthase, bacterial: AJGP001_14895.
* L-Glutamine => Ammonia. L-Glutamine + H2O <=> L-Glutamate + Ammonia (R00256, EC 3.5.1.2, 6.3.5.5). Catalysed by glutaminase: AJGP001_14670; carbamoyl-phosphate synthase large subunit: AJGP001_00305, AJGP001_11610; carbamoyl-phosphate synthase small subunit: AJGP001_00310, AJGP001_11615; phosphoribosylformylglycinamidine synthase subunit PurQ / glutaminase: AJGP001_04625.
* 2-Oxoglutarate => L-Glutamate. L-Aspartate + 2-Oxoglutarate <=> Oxaloacetate + L-Glutamate (R00355, EC 2.6.1.1). Catalysed by aspartate aminotransferase: AJGP001_10235.

Compounds on the reference map, across all species
CO2; Ammonia; L-Glutamate; 2-Oxoglutarate; L-Aspartate; L-Arginine; L-Glutamine; L-Ornithine; Urea; Fumarate; Carbamoyl phosphate; HCO3-; L-Citrulline; N-Acetylornithine; N-Acetyl-L-glutamate; Urea-1-carboxylate; N-Acetyl-L-glutamate 5-semialdehyde; N-(L-Arginino)succinate; N-Acetyl-L-glutamate 5-phosphate; N-Acetyl-L-citrulline; LysW-L-glutamate; LysW-L-glutamyl 5-phosphate; LysW-L-glutamate 5-semialdehyde; LysW-L-ornithine

Modules complete in this genome
* Arginine biosynthesis, ornithine => arginine (M00844)

Related pathways
* Citrate cycle (TCA cycle); Pyrimidine metabolism; Alanine, aspartate and glutamate metabolism; Arginine and proline metabolism; D-Amino acid metabolism; Nitrogen metabolism
